Pyridoxal 5'-phosphate salvage in Ifrita kowaldi

Class: Cofactor metabolism. Proteins placed by automatic annotation (unreviewed entries).

Sub-pathway: pyridoxal 5'-phosphate from pyridoxal
Step 1 of 1: pyridoxal kinase (EC 2.7.1.35). Genes: Pdxk (IFRKOW_R08789, A0A7K6PQT3)
  pyridoxal + ATP = pyridoxal 5'-phosphate + ADP + H(+) [RHEA:10224]
  pyridoxine + ATP = pyridoxine 5'-phosphate + ADP + H(+) [RHEA:25108]
  pyridoxamine + ATP = pyridoxamine 5'-phosphate + ADP + H(+) [RHEA:25104]

Sub-pathway: pyridoxal 5'-phosphate from pyridoxine 5'-phosphate
Step 1 of 1: pyridoxal 5'-phosphate synthase (EC 1.4.3.5). Genes: Pnpo (IFRKOW_R07201, A0A7K6P9U3)
  pyridoxine 5'-phosphate + O2 = pyridoxal 5'-phosphate + H2O2 [RHEA:15149]
  pyridoxamine 5'-phosphate + O2 + H2O = pyridoxal 5'-phosphate + H2O2 + NH4(+) [RHEA:15817]
